Protein modification > targeting peptide maturation > plastid > plastidic signal peptidase (PLSP/TPP)
Anthoceros agrestis, MapMan bin assignment (PLAZA 5.0)

Identifier: 18.11.3.4
Parent bin: Protein modification > targeting peptide maturation > plastid

Genes assigned to this bin (2):
- AagrBONN_evm.TU.Sc2ySwM_117.1448
- AagrBONN_evm.TU.Sc2ySwM_117.3793
